One carbon pool by folate - Anaplasma platys
KEGG pathway aplt00670
Organism: Anaplasma platys (Prokaryotes > Bacteria > Alphaproteobacteria > Anaplasma)
Derived from the reference map by orthology, which does not show that the pathway is active here.
Class: Metabolism > Metabolism of cofactors and vitamins

C1-unit interconversion, prokaryotes (module M00140, partly present)
1) Tetrahydrofolate <=> 5,10-Methylenetetrahydrofolate. 5,10-Methylenetetrahydrofolate + Glycine + H2O <=> Tetrahydrofolate + L-Serine (R00945, EC 2.1.2.1). Catalysed by glycine hydroxymethyltransferase: glyA (ANPL_00760).
2) 5,10-Methylenetetrahydrofolate <=> 5,10-Methenyltetrahydrofolate. 5,10-Methylenetetrahydrofolate + NADP+ <=> 5,10-Methenyltetrahydrofolate + NADPH (R01220, EC 1.5.1.5). Catalysed by methylenetetrahydrofolate dehydrogenase (NADP+) / methenyltetrahydrofolate cyclohydrolase: folD (ANPL_00840).
3) 5,10-Methenyltetrahydrofolate <=> 10-Formyltetrahydrofolate. 5,10-Methenyltetrahydrofolate + H2O <=> 10-Formyltetrahydrofolate + H+ (R01655, EC 3.5.4.9). Catalysed by methylenetetrahydrofolate dehydrogenase (NADP+) / methenyltetrahydrofolate cyclohydrolase: folD.
4) 10-Formyltetrahydrofolate <=> Tetrahydrofolate. Reaction R00943. No gene is listed for this step.

Further reactions
- L-Methionine => S-Adenosyl-L-methionine. Orthophosphate + Diphosphate + S-Adenosyl-L-methionine <=> ATP + L-Methionine + H2O (R00177, EC 2.5.1.6). Catalysed by S-adenosylmethionine synthetase: metK (ANPL_00095).
- 5,10-Methylenetetrahydrofolate <=> Tetrahydrofolate. 5,10-Methylenetetrahydrofolate + dUMP + NADPH + H+ <=> Tetrahydrofolate + dTMP + NADP+ (R06613, EC 2.1.1.148). Catalysed by thymidylate synthase (FAD): thyX (ANPL_00795).
- 5,10-Methenyltetrahydrofolate => Tetrahydrofolate. 5'-Phosphoribosylglycinamide + 5,10-Methenyltetrahydrofolate + H2O <=> 5'-Phosphoribosyl-N-formylglycinamide + Tetrahydrofolate (R04326, EC 2.1.2.2). Catalysed by phosphoribosylglycinamide formyltransferase 1: purN (ANPL_01020).
- 10-Formyltetrahydrofolate <=> Tetrahydrofolate. 10-Formyltetrahydrofolate + 5'-Phosphoribosylglycinamide <=> Tetrahydrofolate + 5'-Phosphoribosyl-N-formylglycinamide (R04325, EC 2.1.2.2). Catalysed by phosphoribosylglycinamide formyltransferase 1: purN.
- 10-Formyltetrahydrofolate <=> Tetrahydrofolate. 10-Formyltetrahydrofolate + 1-(5'-Phosphoribosyl)-5-amino-4-imidazolecarboxamide <=> Tetrahydrofolate + 1-(5'-Phosphoribosyl)-5-formamido-4-imidazolecarboxamide (R04560, EC 2.1.2.3). Catalysed by phosphoribosylaminoimidazolecarboxamide formyltransferase / IMP cyclohydrolase: purH (ANPL_04100).

Other genes on the map
- lpd3 (ANPL_01655): dihydrolipoyl dehydrogenase 3 [K00382; EC 1.8.1.4]
- lpdG (ANPL_03855): dihydrolipoyl dehydrogenase [K00382; EC 1.8.1.4]

Compounds on the reference map, across all species
ATP; S-Adenosyl-L-methionine; S-Adenosyl-L-homocysteine; Glycine; L-Serine; L-Methionine; L-Cysteine; Tetrahydrofolate; Choline; 5,10-Methylenetetrahydrofolate; L-Homocysteine; Adenosine; Sarcosine; 10-Formyltetrahydrofolate; dTMP; dUMP; Dihydrofolate; 5-Methyltetrahydrofolate; 5,10-Methenyltetrahydrofolate; Folate; Betaine aldehyde; 5-Formiminotetrahydrofolate; Betaine; N,N-Dimethylglycine; L-Cystathionine; Folinic acid

Related pathways
- Glycine, serine and threonine metabolism; Cysteine and methionine metabolism; Folate biosynthesis
